Organism: Hebeloma cylindrosporum. Proteins placed by automatic annotation (unreviewed entries).

Sub-pathway: L-serine from 3-phospho-D-glycerate
Step 2 of 3: phosphoserine transaminase (EC 2.6.1.52). Genes: M413DRAFT_438660 (A0A0C3CLA1)
  O-phospho-L-serine + 2-oxoglutarate = 3-phosphooxypyruvate + L-glutamate [RHEA:14329]
  4-(phosphooxy)-L-threonine + 2-oxoglutarate = (R)-3-hydroxy-2-oxo-4-phosphooxybutanoate + L-glutamate [RHEA:16573]

Pathway: L-serine biosynthesis (amino-acid biosynthesis) in Hebeloma cylindrosporum.
